MapMan bin: RNA processing > pre-mRNA splicing > spliceosome-associated non-snRNP MOS4-associated complex (MAC) > associated components > component SYF2
Species: Arabidopsis thaliana
Database: MapMan bin assignment (PLAZA 5.0)
Identifier: 16.2.5.2.7
Parent bin: RNA processing > pre-mRNA splicing > spliceosome-associated non-snRNP MOS4-associated complex (MAC) > associated components

Genes assigned to this bin (1):
- AT2G16860 (GCIP-interacting family protein)
